Asparagine Biosynthesis (PW684672)

Organism: Afipia birgiae 34632
Category: Metabolic
Propagated by homology from PW000813

Description
Asparagine is an amino acid used in protein synthesis, specifically the biosynthesis of glycoproteins. In E.coli, L-asparagine can be synthesized from L-aspartic acid by either utilizing asparagine synthetase B with L-glutamine or ammonia. Both reactions are driven by ATP however the reaction with ammonia utilizes both asparagine synthetase B and aspartate-ammonia ligase.

Compounds and other labels in the diagram
Adenosine monophosphate; Adenosine triphosphate; Ammonium; Hydrogen Ion; L-Asparagine; L-Aspartic acid; L-Glutamic acid; L-Glutamine; Oxalacetic acid; Oxoglutaric acid; Pyrophosphate; Water